Ubiquinone biosynthesis in Neodiprion lecontei

Class: Cofactor biosynthesis. Proteins placed by automatic annotation (unreviewed entries).

Member: 2-methoxy-6-polyprenyl-1,4-benzoquinol methylase (EC 2.1.1.201). Genes: LOC107223184 (A0A6J0BVM8)
  a 2-methoxy-6-(all-trans-polyprenyl)benzene-1,4-diol + S-adenosyl-L-methionine = a 5-methoxy-2-methyl-3-(all-trans-polyprenyl)benzene-1,4-diol + S-adenosyl-L-homocysteine + H(+) [RHEA:28286]
Member: 3-demethylubiquinol 3-O-methyltransferase (EC 2.1.1.64); polyprenyldihydroxybenzoate methyltransferase (EC 2.1.1.114). Genes: LOC107217665 (A0A6J0B997)
  a 3-demethylubiquinol + S-adenosyl-L-methionine = a ubiquinol + S-adenosyl-L-homocysteine + H(+) [RHEA:44380]
  a 3-demethylubiquinone + S-adenosyl-L-methionine = a ubiquinone + S-adenosyl-L-homocysteine [RHEA:81215]
  a 3,4-dihydroxy-5-(all-trans-polyprenyl)benzoate + S-adenosyl-L-methionine = a 4-hydroxy-3-methoxy-5-(all-trans-polyprenyl)benzoate + S-adenosyl-L-homocysteine + H(+) [RHEA:44452]
Member: 4-hydroxybenzoate polyprenyltransferase (EC 2.5.1.39). Genes: LOC107226313 (A0A6J0C7G8)
  an all-trans-polyprenyl diphosphate + 4-hydroxybenzoate = a 4-hydroxy-3-(all-trans-polyprenyl)benzoate + diphosphate [RHEA:44504]
  all-trans-decaprenyl diphosphate + 4-hydroxybenzoate = 4-hydroxy-3-(all-trans-decaprenyl)benzoate + diphosphate [RHEA:44564]
  all-trans-nonaprenyl diphosphate + 4-hydroxybenzoate = 4-hydroxy-3-(all-trans-nonaprenyl)benzoate + diphosphate [RHEA:17709]
Member: 3-demethoxyubiquinol 3-hydroxylase (EC 1.14.99.60). Genes: LOC107224863 (A0A6J0C209)
  a 5-methoxy-2-methyl-3-(all-trans-polyprenyl)benzene-1,4-diol + AH2 + O2 = a 3-demethylubiquinol + A + H2O [RHEA:50908]
Member: 4-hydroxy-3-methoxy-5-polyprenylbenzoate decarboxylase (EC 4.1.1.130). Genes: LOC107227184 (A0A6J0CAY8)
  a 4-hydroxy-3-methoxy-5-(all-trans-polyprenyl)benzoate + H(+) = a 2-methoxy-6-(all-trans-polyprenyl)phenol + CO2 [RHEA:81179]
Other members. Genes: LOC107221018 (A0A6J0BM65)
